# Monobactam biosynthesis - Streptomyces violaceus
KEGG pathway sjn00261
Organism: Streptomyces violaceus (Prokaryotes > Bacteria > Actinomycetota > Streptomyces)
Derived from the reference map by orthology, which does not show that the pathway is active here.
Class: Metabolism > Biosynthesis of other secondary metabolites

Monobactams are beta-lactam antibiotics containing a monocyclic beta-lactam nucleus, which is structurally different from penicillin and cephalosporin core structures with another fused ring. This diagram shows biosynthesis of nocardicin A, a naturally occurring monobactam, via the pentapeptide formed by condensation of L-4-hydroxyphenylglycine (L-pHPG), L-arginine and L-serine. Other naturally occurring monobactams are also shown but the biosynthetic pathway is not yet fully characterized. Sulfazecin and other 3-aminomonobactamic acid derivatives are derived from serine or threonine, and tabtoxinine-beta-lactam is a phytotoxin. Aztreonam, a synthetic monobactam originally isolated as SQ 26,180 from Chromobacterium violaceum, is the first clinically used monobactam.

Reactions
L-4-Hydroxyphenylglycine + L-Arginine + L-Serine => Nocardicin G. 5 ATP + 3 L-4-Hydroxyphenylglycine + L-Arginine + L-Serine + H2O <=> 5 AMP + 5 Diphosphate + Nocardicin G + L-4-Hydroxyphenylglycyl-L-arginine (R10880). Catalysed by MbtH protein: RI060_18620, RI060_04720, RI060_04995.
L-Aspartate => 4-Phospho-L-aspartate. ATP + L-Aspartate <=> ADP + 4-Phospho-L-aspartate (R00480, EC 2.7.2.4). Catalysed by aspartate kinase: RI060_18960.
Sulfate => Adenylyl sulfate. ATP + Sulfate <=> Diphosphate + Adenylyl sulfate (R00529, EC 2.7.7.4). Catalysed by sulfate adenylyltransferase subunit 1: RI060_05615, RI060_08750; sulfate adenylyltransferase subunit 2: cysD (RI060_05620), cysD (RI060_08745).
Pyruvate + L-Aspartate 4-semialdehyde => (2S,4S)-4-Hydroxy-2,3,4,5-tetrahydrodipicolinate. L-Aspartate 4-semialdehyde + Pyruvate <=> (2S,4S)-4-Hydroxy-2,3,4,5-tetrahydrodipicolinate + H2O (R10147, EC 4.3.3.7). Catalysed by 4-hydroxy-tetrahydrodipicolinate synthase: RI060_28535, dapA (RI060_32645), RI060_32815, RI060_03340, dapA (RI060_10915).
(2S,4S)-4-Hydroxy-2,3,4,5-tetrahydrodipicolinate => 2,3,4,5-Tetrahydrodipicolinate. 2,3,4,5-Tetrahydrodipicolinate + NAD+ + H2O <=> (2S,4S)-4-Hydroxy-2,3,4,5-tetrahydrodipicolinate + NADH + H+ (R04198, EC 1.17.1.8). Catalysed by 4-hydroxy-tetrahydrodipicolinate reductase: dapB (RI060_10940).
(2S,4S)-4-Hydroxy-2,3,4,5-tetrahydrodipicolinate => 2,3,4,5-Tetrahydrodipicolinate. 2,3,4,5-Tetrahydrodipicolinate + NADP+ + H2O <=> (2S,4S)-4-Hydroxy-2,3,4,5-tetrahydrodipicolinate + NADPH + H+ (R04199, EC 1.17.1.8). Catalysed by 4-hydroxy-tetrahydrodipicolinate reductase: dapB.

Other genes on the map
RI060_18955: aspartate-semialdehyde dehydrogenase [K00133; EC 1.2.1.11]
RI060_27610: aspartate-semialdehyde dehydrogenase [K00133; EC 1.2.1.11]
